Organism: Porphyra umbilicalis. Proteins placed by automatic annotation (unreviewed entries).

Sub-pathway: 5-amino-1-(5-phospho-D-ribosyl)imidazole-4-carboxamide from 5-amino-1-(5-phospho-D-ribosyl)imidazole-4-carboxylate
Step 2 of 2: adenylosuccinate lyase (EC 4.3.2.2). Genes: BU14_0317s0016 (A0A1X6NZK5)
  N(6)-(1,2-dicarboxyethyl)-AMP = fumarate + AMP [RHEA:16853]
  (2S)-2-[5-amino-1-(5-phospho-beta-D-ribosyl)imidazole-4-carboxamido]succinate = 5-amino-1-(5-phospho-beta-D-ribosyl)imidazole-4-carboxamide + fumarate [RHEA:23920]

Sub-pathway: IMP from 5-formamido-1-(5-phospho-D-ribosyl)imidazole-4-carboxamide
Step 1 of 1: IMP cyclohydrolase (EC 3.5.4.10); phosphoribosylaminoimidazolecarboxamide formyltransferase (EC 2.1.2.3). Genes: BU14_0237s0006 (A0A1X6P444)
  IMP + H2O = 5-formamido-1-(5-phospho-D-ribosyl)imidazole-4-carboxamide [RHEA:18445]
  (6R)-10-formyltetrahydrofolate + 5-amino-1-(5-phospho-beta-D-ribosyl)imidazole-4-carboxamide = 5-formamido-1-(5-phospho-D-ribosyl)imidazole-4-carboxamide + (6S)-5,6,7,8-tetrahydrofolate [RHEA:22192]

Not placed at a step:
Other members. Genes: BU14_1908s0001 (A0A1X6NKD4), BU14_0615s0013 (A0A1X6NQY3), BU14_0445s0015 (A0A1X6NVD4)

Pathway: IMP biosynthesis via de novo pathway (purine metabolism) in Porphyra umbilicalis.
